Organism: Thalassorhabdomicrobium marinisediminis. Proteins placed by automatic annotation (unreviewed entries).

Sub-pathway: L-seryl-tRNA(Sec) from L-serine and tRNA(Sec)
Step 1 of 1: serine--tRNA ligase (EC 6.1.1.11). Genes: serS (DC363_00490, A0A2T7G0Q4)
  tRNA(Ser) + L-serine + ATP = L-seryl-tRNA(Ser) + AMP + diphosphate + H(+) [RHEA:12292]
  tRNA(Sec) + L-serine + ATP = L-seryl-tRNA(Sec) + AMP + diphosphate + H(+) [RHEA:42580]

Pathway: selenocysteinyl-tRNA(Sec) biosynthesis (aminoacyl-trna biosynthesis) in Thalassorhabdomicrobium marinisediminis.
